beta-Lactam resistance - Aminipila terrae
KEGG pathway amic01501
Organism: Aminipila terrae (Prokaryotes > Bacteria > Clostridia > Aminipila)
Genes are placed on KEGG's reference pathway by orthology. The organism may not use every step.
Class: Human Diseases > Drug resistance: antimicrobial

[Interactions and regulation (reference wiring, genes placed by orthology)]
- Ami3637_00230 [bla2] inhibits beta-Lactam antibiotics.
- beta-Lactam antibiotics inhibits Ami3637_14015 [mrcA], Ami3637_13905 [mrdA] and the complex of Ami3637_08120 [acrB]/Ami3637_08925 [acrB] + Ami3637_08115 [acrA]/Ami3637_08920 [acrA]/Ami3637_12645 [acrA].
- beta-Lactam antibiotics activates Ami3637_00315 [blaR1] group (Ami3637_00315 [blaR1], Ami3637_00385 [blaR1], Ami3637_03860 [blaR1], Ami3637_03905 [blaR1], Ami3637_06735 [blaR1], Ami3637_06895 [blaR1], Ami3637_06935 [blaR1], Ami3637_07655 [blaR1], Ami3637_11795 [blaR1], Ami3637_14340 [blaR1]).
- Ami3637_00315 [blaR1] group inhibits Ami3637_00320 [blaI] group (Ami3637_00320 [blaI], Ami3637_00390 [blaI], Ami3637_03855 [blaI], Ami3637_03900 [blaI], Ami3637_06740 [blaI], Ami3637_06905 [blaI], Ami3637_06930 [blaI], Ami3637_07660 [blaI], Ami3637_08825 [blaI], Ami3637_11790 [blaI], Ami3637_15035 [blaI]).

[Genes]
- Ami3637_00315: hypothetical protein [K02172]
- Ami3637_00385: peptidase, M56 family protein [K02172]
- Ami3637_03860: peptidase M56 [K02172]
- Ami3637_03905: DUF4825 domain-containing protein [K02172]
- Ami3637_06735: hypothetical protein [K02172]
- Ami3637_06895: hypothetical protein [K02172]
- Ami3637_06935: peptidase, M56 family protein [K02172]
- Ami3637_07655: hypothetical protein [K02172]
- Ami3637_11795: DUF4825 domain-containing protein [K02172]
- Ami3637_14340: serine hydrolase [K02172]
- Ami3637_00320: BlaI/MecI/CopY family transcriptional regulator [K02171]
- Ami3637_00390: BlaI/MecI/CopY family transcriptional regulator [K02171]
- Ami3637_03855: BlaI/MecI/CopY family transcriptional regulator [K02171]
- Ami3637_03900: BlaI/MecI/CopY family transcriptional regulator [K02171]
- Ami3637_06740: BlaI/MecI/CopY family transcriptional regulator [K02171]
- Ami3637_06905: BlaI/MecI/CopY family transcriptional regulator [K02171]
- Ami3637_06930: BlaI/MecI/CopY family transcriptional regulator [K02171]
- Ami3637_07660: CopY/TcrY family copper transport repressor [K02171]
- Ami3637_08825: hypothetical protein [K02171]
- Ami3637_11790: CopY/TcrY family copper transport repressor [K02171]
- Ami3637_15035: BlaI/MecI/CopY family transcriptional regulator [K02171]
- Ami3637_08115: efflux RND transporter periplasmic adaptor subunit [K03585]
- Ami3637_08920: efflux RND transporter periplasmic adaptor subunit [K03585]
- Ami3637_12645: efflux RND transporter periplasmic adaptor subunit [K03585]
- Ami3637_08120: MMPL family transporter [K18138]
- Ami3637_08925: AcrB/AcrD/AcrF family protein [K18138]
- Ami3637_14015: hypothetical protein [K05366; EC 2.4.99.28, 3.4.16.4]
- Ami3637_13905: hypothetical protein [K05515; EC 3.4.16.4]
- Ami3637_00230: MBL fold metallo-hydrolase [K17837; EC 3.5.2.6]
